Cobalamine/B12 biosynthesis in Stygiolobus azoricus FC6

Genome GCF_009729035.1 (Crenarchaeota); 18 of 24 orthologous groups present.

- CysG, Uroporphyrinogen-III C-methyltransferase (COG0007; EC 2.1.1.107): D1868_RS08030 (WP_156007240.1, 241 aa)
  uroporphyrinogen III + 2 S-adenosyl-L-methionine = precorrin-2 + 2 S-adenosyl-L-homocysteine + H(+)
- CobF, Precorrin-2 methylase (COG2243; EC 2.1.1.130): D1868_RS03570 (WP_156005633.1, 226 aa)
  precorrin-2 + S-adenosyl-L-methionine = precorrin-3A + S-adenosyl-L-homocysteine + H(+)
- CobJ, Precorrin-3B methylase (COG1010; EC 2.1.1.131): D1868_RS03585 (WP_156005637.1, 253 aa)
  precorrin-3B + S-adenosyl-L-methionine = precorrin-4 + S-adenosyl-L-homocysteine + 3 H(+)
- CobM, Precorrin-4 methylase (COG2875; EC 2.1.1.133;EC 2.1.1.271): D1868_RS03565 (WP_196770297.1, 260 aa)
  precorrin-4 + S-adenosyl-L-methionine = precorrin-5 + S-adenosyl-L-homocysteine; Co-precorrin-4 + S-adenosyl-L-methionine = Co-precorrin-5A + S-adenosyl-L-homocysteine + H(+)
- CobL, Precorrin-6B methylase 1 (COG2241; EC 2.1.1.132): D1868_RS03595 (WP_156005641.1, 225 aa)
  precorrin-6B + 2 S-adenosyl-L-methionine = precorrin-8X + 2 S-adenosyl-L-homocysteine + CO2 + 3 H(+)
- CobL, Precorrin-6B methylase 2 (COG2242; EC 2.1.1.132): D1868_RS03575 (WP_156005635.1, 193 aa)
  precorrin-6B + 2 S-adenosyl-L-methionine = precorrin-8X + 2 S-adenosyl-L-homocysteine + CO2 + 3 H(+)
- CobH, Precorrin-8X methylmutase CbiC/CobH (COG2082; EC 5.4.99.61): D1868_RS03590 (WP_231112458.1, 331 aa)
  precorrin-8X + 3 H(+) = hydrogenobyrinate
- CobB, Cobyrinic acid a,c-diamide synthase (COG1797; EC 6.3.5.9;EC6.3.5.11): D1868_RS02465 (WP_156005193.1, 436 aa)
  hydrogenobyrinate + 2 L-glutamine + 2 ATP + 2 H2O = hydrogenobyrinate a,c-diamide + 2 L-glutamate + 2 ADP + 2 phosphate + 2 H(+); cob(II)yrinate + 2 L-glutamine + 2 ATP + 2 H2O = cob(II)yrinate a,c diamide + 2 L-glutamate + 2 ADP + 2 phosphate + 2 H(+)
- PduO, Cob(II)alamin adenosyltransferase (COG2096; EC 2.5.1.17): D1868_RS05200 (WP_156006223.1, 177 aa), D1868_RS09030 (WP_156007568.1, 172 aa)
  (1) 2 cob(II)alamin + reduced [electron-transfer flavoprotein] + 2 ATP = 2 adenosylcob(III)alamin + 2 triphosphate + oxidized [electron-transfer flavoprotein] + 3 H(+). (2) 2 cob(II)yrinate a,c diamide + reduced [electron-transfer flavoprotein] + 2 ATP = 2 adenosylcob(III)yrinate a,c-diamide + 2 triphosphate + oxidized [electron-transfer flavoprotein] + 3 H(+)
- CobQ, Cobyric acid synthase (COG1492; EC 6.3.5.10): D1868_RS08555 (WP_156007433.1, 461 aa)
  adenosylcob(III)yrinate a,c-diamide + 4 L-glutamine + 4 ATP + 4 H2O = adenosylcob(III)yrate + 4 L-glutamate + 4 ADP + 4 phosphate + 4 H(+)
- CbiB, Cobalamin biosynthesis protein CobD/CbiB (COG1270; EC 6.3.1.10): D1868_RS08545 (WP_156007429.1, 305 aa)
  (1) (R)-1-aminopropan-2-yl phosphate + adenosylcob(III)yrate + ATP = adenosylcob(III)inamide phosphate + ADP + phosphate + H(+). (2) (R)-1-aminopropan-2-ol + adenosylcob(III)yrate + ATP = adenosylcob(III)inamide + ADP + phosphate + H(+)
- CobY, GTP:adenosylcobinamide-phosphate guanylyltransferase (COG2266; EC 2.7.7.62): D1868_RS10450 (WP_156007821.1, 162 aa)
  adenosylcob(III)inamide phosphate + GTP + H(+) = adenosylcob(III)inamide-GDP + diphosphate
- CobS, Cobalamin synthase CobS (adenosylcobinamide-GDP ribazoletransferase) (COG0368; EC 2.7.8.26): D1868_RS08550 (WP_156007431.1, 249 aa)
  (1) alpha-ribazole + adenosylcob(III)inamide-GDP = adenosylcob(III)alamin + GMP + H(+). (2) alpha-ribazole 5'-phosphate + adenosylcob(III)inamide-GDP = adenosylcob(III)alamin 5'-phosphate + GMP + H(+)
- SirB, Sirohydrochlorin ferrochelatase (COG2138; EC 4.99.1.3): D1868_RS02490 (WP_156005198.1, 117 aa), D1868_RS03590 (WP_231112458.1, 331 aa)
  (1) Co-sirohydrochlorin + 2 H(+) = sirohydrochlorin + Co(2+). (2) Co-precorrin-2 + 3 H(+) = precorrin-2 + Co(2+)
- CbiG, Cobalt-precorrin 5A hydrolase (COG2073; EC 3.7.1.12): D1868_RS03600 (WP_156005643.1, 324 aa), D1868_RS08935 (WP_231112358.1, 268 aa)
  Co-precorrin-5A + H2O = Co-precorrin-5B + acetaldehyde + H(+)
- CbiD, Cobalt-precorrin-5B methyltransferase (COG1903; EC 2.1.1.195): D1868_RS03580 (WP_196770271.1, 355 aa)
  Co-precorrin-5B + S-adenosyl-L-methionine = Co-precorrin-6A + S-adenosyl-L-homocysteine
- CobT, NaMN:DMB phosphoribosyltransferase (COG2038; EC 2.4.2.21): D1868_RS09205 (WP_156007598.1, 345 aa)
  5,6-dimethylbenzimidazole + nicotinate beta-D-ribonucleotide = alpha-ribazole 5'-phosphate + nicotinate + H(+)
- CbiZ, Adenosylcobinamide hydrolase (COG1865; EC 3.5.1.90): D1868_RS06715 (WP_156006773.1, 177 aa)
  adenosylcob(III)inamide + H2O = (R)-1-aminopropan-2-ol + adenosylcob(III)yrate
Not found in this genome: CobK (COG2099), CobN (COG1429), CobT2 (COG4547), BtuR (COG2109), CobU (COG2087), CbiK (COG4822)
